OGLUM11G07800 targets (part 7 of 8)
Oryza glumaepatula, PlantRegMap

Method: promoter scan with the factor's binding motif, no further support

Genes with the motif in their promoter, continued:
OGLUM03G23080, OGLUM04G06480, OGLUM03G26330, OGLUM01G42700, OGLUM01G19950, OGLUM11G16570, OGLUM12G19140, OGLUM01G02380, OGLUM07G12870, OGLUM09G10350, OGLUM08G19790, OGLUM05G23110, OGLUM01G12730, OGLUM04G12470, OGLUM05G12210, OGLUM12G15590, OGLUM06G20490, OGLUM05G17950, OGLUM12G16160, EPlOGLuG00000003357, OGLUM02G07060, OGLUM01G42330, OGLUM09G20340, OGLUM05G12690, OGLUM03G17450,
OGLUM06G07900, OGLUM11G08730, OGLUM11G13060, OGLUM04G27550, OGLUM04G29410, OGLUM03G37060, OGLUM01G34700, OGLUM11G13390, OGLUM11G17330, OGLUM05G14280, OGLUM01G02430, OGLUM02G32700, OGLUM02G23760, OGLUM07G03080, OGLUM05G02040, OGLUM01G07610, OGLUM02G01910, OGLUM12G13930, OGLUM04G14110, OGLUM03G16620, OGLUM02G27250, OGLUM01G05720, OGLUM01G22140, OGLUM09G01310, OGLUM06G18960,
OGLUM02G20010, OGLUM09G08650, EPlOGLuG00000000366, OGLUM10G12860, OGLUM02G12410, OGLUM02G13680, OGLUM09G05260, OGLUM06G10670, OGLUM04G28960, OGLUM10G13720, OGLUM12G13080, OGLUM01G49840, OGLUM02G16290, OGLUM02G28040, OGLUM09G10830, OGLUM09G16900, OGLUM01G20760, OGLUM12G20770, OGLUM09G03940, OGLUM05G28260, OGLUM02G29090, OGLUM08G09040, OGLUM01G22760, OGLUM02G22290, OGLUM02G33760,
OGLUM02G28800, OGLUM11G06770, OGLUM02G03800, OGLUM09G11410, OGLUM12G18240, OGLUM03G18410, OGLUM10G09870, OGLUM01G25050, OGLUM06G11900, OGLUM03G20700, OGLUM08G20870, OGLUM08G00600, OGLUM05G17930, OGLUM04G23200, OGLUM01G36420, OGLUM03G21590, OGLUM03G41480, OGLUM02G34280, EPlOGLuG00000001095, OGLUM02G05400, OGLUM01G00440, OGLUM01G24100, OGLUM05G23750, OGLUM05G28650, OGLUM02G38340,
OGLUM10G11490, OGLUM07G03630, OGLUM01G15800, OGLUM03G01010, OGLUM01G04550, OGLUM02G05880, OGLUM01G26480, OGLUM02G37830, OGLUM12G09150, OGLUM10G15410, OGLUM07G06980, OGLUM11G11780, OGLUM06G25270, OGLUM01G44450, OGLUM12G12440, OGLUM11G02500, OGLUM08G24730, OGLUM12G17660, OGLUM02G10850, OGLUM05G10850, OGLUM07G08950, OGLUM07G07930, OGLUM06G12430, OGLUM08G16320, OGLUM01G35150,
OGLUM06G08410, OGLUM01G42510, OGLUM08G11420, OGLUM08G05420, OGLUM03G22830, OGLUM01G39590, OGLUM04G26510, OGLUM03G31250, OGLUM06G08770, OGLUM01G42670, OGLUM08G10970, OGLUM06G11360, OGLUM08G14750, OGLUM08G08320, OGLUM02G26300, OGLUM03G04060, OGLUM02G16890, OGLUM01G22550, OGLUM06G00120, OGLUM07G05400, OGLUM03G33220, OGLUM04G11850, OGLUM03G06260, OGLUM05G03480, OGLUM01G21580,
OGLUM07G19000, OGLUM12G09780, OGLUM05G18000, OGLUM02G29410, OGLUM02G15460, OGLUM11G01080, OGLUM01G03030, OGLUM08G05690, OGLUM08G05680, OGLUM03G38700, OGLUM01G14430, OGLUM05G18640, OGLUM01G40980, OGLUM03G33090, OGLUM03G26180, OGLUM07G11860, OGLUM02G36640, OGLUM12G19920, OGLUM11G15670, OGLUM03G16530, OGLUM10G16090, OGLUM01G05790, OGLUM06G13240, OGLUM01G09390, OGLUM06G17690,
OGLUM11G18180, OGLUM03G20130, OGLUM06G24540, OGLUM02G38420, OGLUM07G22650, OGLUM07G11560, OGLUM09G02100, OGLUM08G16520, OGLUM01G36280, OGLUM12G08530, OGLUM01G08840, OGLUM03G40390, OGLUM11G15960, OGLUM01G15960, OGLUM02G22230, OGLUM01G48010, OGLUM05G12380, OGLUM03G07250, OGLUM01G29250, OGLUM06G09480, OGLUM10G09220, OGLUM03G12000, OGLUM12G21450, OGLUM05G04590, OGLUM01G27680,
OGLUM06G10130, OGLUM11G02810, OGLUM11G15010, OGLUM05G16180, OGLUM06G20390, OGLUM05G01350, OGLUM05G14270, OGLUM01G07900, OGLUM10G17760, EPlOGLuG00000002212, OGLUM04G08060, OGLUM02G16810, OGLUM06G09910, OGLUM07G21840, OGLUM01G15650, OGLUM02G05410, OGLUM09G18110, OGLUM08G16220, OGLUM08G19090, OGLUM07G04670, OGLUM01G23980, OGLUM12G01810, OGLUM09G16990, OGLUM11G00760, OGLUM11G21740,
OGLUM06G26610, OGLUM09G19880, OGLUM11G04690, OGLUM02G09830, OGLUM01G32830, EPlOGLuG00000000110, OGLUM02G36260, OGLUM09G06300, OGLUM10G11100, OGLUM04G08430, OGLUM01G22740, OGLUM04G11760, OGLUM05G19130, OGLUM03G17990, OGLUM07G13700, OGLUM05G05340, OGLUM08G05560, OGLUM01G46130, OGLUM03G18950, OGLUM02G27840, OGLUM04G30900, OGLUM06G08690, OGLUM08G16390, OGLUM04G29020, OGLUM02G00960,
OGLUM10G07650, OGLUM05G02350, OGLUM01G20010, OGLUM02G04250, OGLUM08G19840, OGLUM07G26350, OGLUM04G29510, OGLUM03G08140, OGLUM05G01610, OGLUM02G10330, OGLUM03G04590, OGLUM01G36160, OGLUM04G11980, EPlOGLuG00000000254, OGLUM07G14180, OGLUM09G01070, OGLUM01G40320, OGLUM05G21760, OGLUM01G17390, OGLUM06G15290, OGLUM08G14990, OGLUM05G11270, OGLUM06G11450, OGLUM08G18940, OGLUM05G20110,
OGLUM07G04830, OGLUM11G14810, OGLUM11G12670, OGLUM01G37820, OGLUM11G02460, OGLUM01G03100, OGLUM02G03680, OGLUM04G14600, OGLUM07G04200, OGLUM03G40950, OGLUM06G21380, OGLUM08G14880, OGLUM04G05800, OGLUM05G18600, OGLUM05G18350, OGLUM04G28060, OGLUM05G13610, OGLUM02G04570, OGLUM05G18100, OGLUM07G20090, OGLUM04G18630, OGLUM01G04020, OGLUM05G03980, OGLUM12G08220, OGLUM02G19600,
OGLUM01G20480, OGLUM08G10830, OGLUM09G20900, OGLUM07G15570, OGLUM11G14640, OGLUM04G05050, OGLUM03G11370, OGLUM06G10860, OGLUM12G15610, OGLUM03G35740, OGLUM05G12300, OGLUM12G10700, OGLUM05G22800, OGLUM11G14740, OGLUM01G20470, OGLUM05G03140, OGLUM05G05010, OGLUM05G28680, OGLUM03G18330, OGLUM06G25740, OGLUM03G26850, OGLUM11G19240, OGLUM02G33240, OGLUM02G37370, OGLUM10G05330,
OGLUM01G25070, OGLUM01G27670, OGLUM01G23560, OGLUM08G09590, OGLUM07G09750, OGLUM06G13990, OGLUM07G18270, OGLUM12G19380, OGLUM01G00100, OGLUM09G03870, OGLUM08G03600, OGLUM05G09880, OGLUM01G15330, OGLUM09G09600, OGLUM01G45670, OGLUM04G20950, OGLUM10G11940, OGLUM05G16380, OGLUM04G23150, OGLUM03G29830, OGLUM02G16440, OGLUM02G07360, OGLUM02G21530, OGLUM10G18240, OGLUM02G03210,
OGLUM06G10200, OGLUM10G18690, OGLUM02G26850, OGLUM05G24950, OGLUM04G29160, OGLUM02G12360, OGLUM10G01840, OGLUM03G28910, OGLUM02G15810, OGLUM02G34540, OGLUM04G27160, OGLUM04G04820, OGLUM03G06300, OGLUM09G00630, OGLUM09G04300, OGLUM08G12240, OGLUM03G12840, OGLUM10G04980, OGLUM08G05880, OGLUM09G00250, OGLUM06G19350, OGLUM03G08470, EPlOGLuG00000003188, OGLUM05G04310, OGLUM03G13760,
OGLUM06G05740, OGLUM11G22820, OGLUM01G13460, OGLUM03G02800, OGLUM02G28120, OGLUM12G20600, OGLUM03G18510, EPlOGLuG00000003342, OGLUM01G18150, OGLUM03G14600, OGLUM02G31750, EPlOGLuG00000001046, OGLUM01G08980, OGLUM04G11220, OGLUM08G14320, OGLUM02G31480, OGLUM04G03970, OGLUM02G05920, OGLUM12G06450, OGLUM06G07610, OGLUM01G06240, OGLUM09G15980, OGLUM01G28670, OGLUM08G22350, OGLUM06G01760,
OGLUM04G01120, OGLUM07G23070, OGLUM09G20280, OGLUM07G24060, OGLUM01G08710, OGLUM02G04180, OGLUM02G21840, OGLUM02G21230, OGLUM03G27170, OGLUM01G25100, OGLUM09G18960, OGLUM02G21360, OGLUM04G21650, OGLUM08G20330, OGLUM05G21830, OGLUM10G09820, OGLUM07G04460, EPlOGLuG00000000033, OGLUM02G04460, OGLUM07G20600, OGLUM12G17160, OGLUM08G23330, OGLUM09G03090, OGLUM08G20370, OGLUM04G18990,
OGLUM05G22360, OGLUM02G37500, OGLUM01G12100, OGLUM07G14300, OGLUM01G36390, OGLUM01G10810, OGLUM07G05350, OGLUM12G21320, OGLUM10G07210, OGLUM06G04080, EPlOGLuG00000001221, OGLUM02G39250, OGLUM10G06880, OGLUM09G08220, EPlOGLuG00000000278, OGLUM04G06700, OGLUM04G20210, OGLUM05G01340, OGLUM11G18590, OGLUM09G14520, OGLUM07G05120, OGLUM04G16870, OGLUM05G05800, OGLUM03G25260, OGLUM02G28570,
OGLUM05G24530, OGLUM07G19730, OGLUM01G06940, OGLUM03G32900, OGLUM07G12930, OGLUM04G23520, OGLUM05G15000, OGLUM07G09820, EPlOGLuG00000000258, OGLUM02G37750, OGLUM08G09420, OGLUM05G19330, OGLUM04G16710, OGLUM01G49860, OGLUM11G00500, OGLUM12G19560, OGLUM01G44600, OGLUM04G13120, OGLUM11G07420, EPlOGLuG00000000261, OGLUM08G11740, OGLUM10G18730, OGLUM07G23620, OGLUM01G41210, OGLUM05G25950,
OGLUM03G33160, OGLUM10G13470, OGLUM05G07360, OGLUM02G11410, OGLUM01G41320, OGLUM05G13980, OGLUM02G20930, OGLUM09G06910, OGLUM03G14000, OGLUM05G09290, OGLUM11G21840, OGLUM02G27910, OGLUM03G28710, OGLUM03G06620, OGLUM03G17030, OGLUM07G18750, OGLUM12G20270, OGLUM03G36130, OGLUM09G04080, OGLUM07G18850, OGLUM07G03980, OGLUM01G39900, OGLUM02G38500, OGLUM01G26510, OGLUM07G02230,
OGLUM06G15560, OGLUM11G02910, OGLUM01G45840, OGLUM11G20580, OGLUM12G18700, OGLUM06G22520, OGLUM01G18710, OGLUM03G13330, OGLUM04G08750, OGLUM02G30170, OGLUM03G30760, OGLUM02G23540, OGLUM04G10900, OGLUM03G25350, OGLUM01G48660, OGLUM01G32630, OGLUM10G13150, OGLUM09G11030, OGLUM05G25530, OGLUM07G16040, OGLUM07G07590, OGLUM02G14620, OGLUM01G34380, OGLUM03G19340, OGLUM04G19890,
OGLUM05G29620, OGLUM11G12760, OGLUM03G24860, OGLUM06G24090, OGLUM06G10250, OGLUM02G18090, OGLUM06G09600, OGLUM08G00040, OGLUM10G02670, OGLUM03G40470, OGLUM07G25040, OGLUM10G04150, OGLUM07G13530, OGLUM11G17940, OGLUM04G09330, OGLUM10G18090, OGLUM08G15070, OGLUM01G39400, OGLUM12G13830, OGLUM12G21690, OGLUM07G14760, OGLUM01G47520, OGLUM09G04710, EPlOGLuG00000001089, OGLUM03G28070,
OGLUM12G18290, OGLUM06G23530, OGLUM11G15160, OGLUM06G23720, OGLUM10G02350, OGLUM05G10410, OGLUM06G17590, OGLUM08G07260, OGLUM09G10530, OGLUM03G30430, OGLUM06G27120, OGLUM07G19490, OGLUM09G17420, OGLUM03G03080, OGLUM11G15540, OGLUM01G40570, OGLUM01G50090, OGLUM02G16460, OGLUM01G38230, OGLUM07G11440, OGLUM01G02890, OGLUM03G08740, OGLUM02G22690, OGLUM11G19480, OGLUM03G14090,
OGLUM01G02490, OGLUM04G23140, OGLUM10G07950, OGLUM04G13140, OGLUM02G33340, OGLUM03G39330, OGLUM04G27130, OGLUM10G02830, OGLUM09G08830, OGLUM02G06620, OGLUM08G23850, OGLUM03G08100, OGLUM03G08210, OGLUM05G04450, OGLUM05G05190, OGLUM01G49420, OGLUM03G32190, OGLUM06G23450, OGLUM06G22070, OGLUM12G16300, OGLUM01G22510, OGLUM01G38630, OGLUM05G16960, OGLUM07G18800, OGLUM08G00360,
OGLUM03G24960, OGLUM02G09820, OGLUM01G30320, OGLUM01G15930, OGLUM07G02530, OGLUM08G21050, OGLUM01G21350, OGLUM06G05870, OGLUM09G00050, OGLUM04G12030, OGLUM01G26960, OGLUM08G08100, OGLUM11G00990, OGLUM01G10880, OGLUM05G09210, OGLUM11G18350, OGLUM02G36200, OGLUM08G03770, OGLUM01G31690, OGLUM06G14820, OGLUM05G09650, OGLUM02G37490, OGLUM11G03570, OGLUM05G01000, OGLUM11G12730,
OGLUM07G26010, OGLUM04G20340, OGLUM01G16360, OGLUM04G05910, OGLUM10G07620, OGLUM11G05810, OGLUM02G36990, OGLUM11G18090, OGLUM03G31810, OGLUM08G12920, OGLUM05G17710, OGLUM09G01700, OGLUM10G18790, OGLUM04G27580, OGLUM08G02850, OGLUM05G14160, OGLUM05G01620, OGLUM01G33910, OGLUM12G18900, OGLUM07G23680, OGLUM10G09550, OGLUM06G04880, OGLUM12G06480, OGLUM01G24730, OGLUM03G19350,
OGLUM12G00770, OGLUM03G14170, OGLUM03G09550, OGLUM04G19680, OGLUM03G16990, OGLUM01G16980, OGLUM02G06360, EPlOGLuG00000000060, OGLUM09G20750, OGLUM02G15850, OGLUM02G19980, OGLUM06G16370, OGLUM11G01890, OGLUM12G12460, OGLUM10G17740, OGLUM02G34690, OGLUM02G12900, OGLUM07G12250, OGLUM01G10990, OGLUM09G13590, OGLUM04G12100, EPlOGLuG00000001207, OGLUM01G18120, OGLUM04G25420, OGLUM12G11520,
OGLUM02G10450, EPlOGLuG00000000522, OGLUM05G00390, OGLUM07G22570, EPlOGLuG00000000292, OGLUM03G11360, OGLUM07G18960, OGLUM03G33820, OGLUM04G21540, OGLUM05G25760, OGLUM01G11670, OGLUM12G11600, OGLUM09G03850, OGLUM03G39620, OGLUM01G38160, OGLUM05G10750, OGLUM08G21350, OGLUM07G13800, OGLUM04G20620, OGLUM01G22600, OGLUM05G07170, OGLUM05G05510, OGLUM07G14410, OGLUM06G24760, OGLUM06G28620,
OGLUM11G07350, OGLUM08G01960, OGLUM07G13280, OGLUM07G04240, OGLUM02G35570, OGLUM10G04550, OGLUM11G13840, OGLUM08G14690, OGLUM03G00720, OGLUM11G21090, OGLUM03G09560, OGLUM10G10200, OGLUM06G26630, OGLUM03G06330, OGLUM01G43760, OGLUM05G26420, OGLUM04G29400, OGLUM02G05970, OGLUM03G25480, OGLUM10G00170, OGLUM05G07840, OGLUM02G35980, OGLUM04G07020, OGLUM01G45640, OGLUM02G08910,
OGLUM05G04910, OGLUM07G03100, OGLUM04G13180, OGLUM07G06970, OGLUM03G09370, OGLUM06G28930, OGLUM05G25450, OGLUM10G17160, OGLUM11G00320, OGLUM07G19830, OGLUM11G06830, OGLUM01G38500, OGLUM06G05250, OGLUM08G02010, OGLUM11G02280, OGLUM05G01640, OGLUM12G01830, OGLUM07G08130, OGLUM09G00120, OGLUM07G04470, OGLUM07G16010, OGLUM03G40730, OGLUM07G05240, OGLUM01G16350, OGLUM04G29530,
OGLUM09G14710, OGLUM08G00950, OGLUM08G04760, OGLUM11G22530, OGLUM10G11000, OGLUM02G28070, OGLUM08G09260, OGLUM03G21650, OGLUM01G24240, OGLUM05G19350, OGLUM07G16690, OGLUM05G21790, OGLUM10G00110, OGLUM03G02580, OGLUM10G11090, OGLUM09G15080, OGLUM02G32540, EPlOGLuG00000000613, OGLUM05G09330, OGLUM03G26880, OGLUM02G29980, OGLUM02G02590, OGLUM10G00360, OGLUM02G07220, OGLUM08G15860,
OGLUM05G26850, OGLUM04G29450, OGLUM01G25430, OGLUM12G18510, OGLUM02G10420, OGLUM12G14010, OGLUM01G10820, EPlOGLuG00000002313, OGLUM07G22270, OGLUM09G20580, OGLUM12G06700, OGLUM06G06040, OGLUM04G09390, OGLUM10G10580, OGLUM06G04560, OGLUM09G01040, OGLUM06G22120, OGLUM11G05860, OGLUM04G12170, OGLUM07G05510, OGLUM11G16980, OGLUM06G26330, OGLUM02G01880, OGLUM10G06320, OGLUM06G13630,
OGLUM02G33470, OGLUM01G08870, OGLUM11G18690, OGLUM01G42220, OGLUM11G17660, OGLUM04G08510, OGLUM06G13120, OGLUM07G02450, OGLUM04G21810, OGLUM12G15870, OGLUM06G13840, OGLUM06G18330, OGLUM09G21090, OGLUM03G08430, OGLUM07G03620, OGLUM01G19840, OGLUM03G13690, OGLUM12G18460, OGLUM06G03790, OGLUM04G10950, OGLUM04G25450, OGLUM06G25520, OGLUM06G15210, OGLUM09G09960, OGLUM06G25310,
OGLUM10G10800, OGLUM05G06130, OGLUM01G35270, OGLUM08G19660, OGLUM01G07820, OGLUM03G39570, OGLUM05G03650, OGLUM09G12360, OGLUM06G23030, OGLUM01G36400, OGLUM05G06760, OGLUM09G18130, OGLUM06G13910, OGLUM06G01900, OGLUM07G20300, OGLUM05G06020, OGLUM02G19810, OGLUM06G17270, OGLUM01G43340, OGLUM02G29450, OGLUM05G03760, OGLUM08G08040, OGLUM04G04880, OGLUM07G07540, OGLUM07G02760,
OGLUM03G20710, OGLUM12G01320, OGLUM01G05170, OGLUM03G21730, EPlOGLuG00000000531, OGLUM05G27350, OGLUM04G11380, OGLUM12G01040, OGLUM09G18730, OGLUM04G10830, OGLUM12G00380, OGLUM02G31860, OGLUM02G27980, OGLUM01G49640, OGLUM08G07500, OGLUM01G06570, OGLUM02G28870, OGLUM07G03210, OGLUM06G03580, OGLUM11G06300, OGLUM08G02740, OGLUM02G34480, OGLUM07G26710, OGLUM03G32910, OGLUM03G03110,
OGLUM08G05920, OGLUM08G09030, OGLUM05G18490, OGLUM07G26080, OGLUM04G12690, OGLUM07G15340, OGLUM08G08940, OGLUM05G21270, OGLUM09G12870, OGLUM11G01030, OGLUM08G20810, OGLUM03G25340, OGLUM02G07690, OGLUM01G16560, OGLUM11G10190, OGLUM06G03670, OGLUM09G12410, OGLUM07G15020, OGLUM05G22260, OGLUM07G20940, OGLUM01G39810, OGLUM06G07240, OGLUM09G13690, OGLUM06G14620, OGLUM10G14980,
OGLUM06G18940, OGLUM01G20280, OGLUM03G12620, OGLUM02G34800, OGLUM02G18440, OGLUM09G00060, OGLUM06G24560, OGLUM07G06150, OGLUM02G18230, OGLUM01G37460, OGLUM01G05760, OGLUM02G21370, OGLUM01G00930, OGLUM04G30200, OGLUM06G05170, OGLUM01G05990, OGLUM12G12690, OGLUM08G06310, OGLUM04G01940, OGLUM08G23980, OGLUM02G17640, OGLUM12G19600, OGLUM06G12280, OGLUM10G15300, OGLUM03G36550,
OGLUM03G05200, OGLUM07G13470, OGLUM10G18160, OGLUM02G19470, OGLUM05G21660, OGLUM06G21170, OGLUM01G28040, OGLUM03G08760, OGLUM09G04590, OGLUM12G03580, OGLUM05G22030, OGLUM07G01320, OGLUM02G04790, OGLUM08G12410, OGLUM02G17290, OGLUM03G36690, OGLUM01G07190, OGLUM06G13090, EPlOGLuG00000000174, OGLUM03G36390, OGLUM06G00550, OGLUM09G18210, OGLUM04G16810, OGLUM07G14910, OGLUM07G01620,
OGLUM06G17280, OGLUM12G04940, OGLUM03G10180, OGLUM07G14380, OGLUM12G21800, OGLUM05G24330, OGLUM07G20870, OGLUM01G38800, OGLUM06G13570, OGLUM06G07170, OGLUM03G24890, OGLUM01G42850, OGLUM10G14530, OGLUM01G15730, OGLUM01G49190, OGLUM01G29850, OGLUM04G17030, OGLUM03G25720, OGLUM03G28370, OGLUM12G21230, OGLUM01G02540, OGLUM01G36480, OGLUM03G41080, OGLUM08G02210, OGLUM04G30300,
OGLUM12G10470, OGLUM12G16550, OGLUM04G11670, OGLUM06G00730, OGLUM04G19660, OGLUM10G05740, OGLUM01G45620, OGLUM02G04400, OGLUM09G21200, OGLUM11G17840, OGLUM03G10300, OGLUM07G05740, OGLUM06G20170, OGLUM05G25590, OGLUM03G37800, OGLUM12G19850, OGLUM11G18740, OGLUM11G14930, OGLUM05G18310, EPlOGLuG00000000894, OGLUM10G09760, OGLUM10G01850, OGLUM11G00040, OGLUM09G03360, OGLUM10G16600,
OGLUM08G24770, OGLUM01G06810, OGLUM07G21660, OGLUM08G08830, OGLUM06G18740, OGLUM10G08540, OGLUM01G40680, OGLUM02G36380, OGLUM08G02340, OGLUM03G26040, OGLUM12G21060, OGLUM07G05770, OGLUM03G37130, OGLUM07G25020, OGLUM11G02480, OGLUM08G20410, OGLUM01G32600, OGLUM04G10490, OGLUM02G17950, OGLUM02G08060, OGLUM02G36470, OGLUM01G20410, OGLUM12G09060, OGLUM02G28020, OGLUM11G22120,
OGLUM11G21730, OGLUM06G04730, OGLUM04G11230, OGLUM11G08310, OGLUM01G24180, OGLUM03G08150, OGLUM02G38650, OGLUM11G22520, OGLUM03G37200, OGLUM01G26400, OGLUM11G03920, OGLUM03G09880, OGLUM06G12190, OGLUM02G10540, OGLUM01G04660, OGLUM04G20140, OGLUM06G22360, OGLUM01G29100, EPlOGLuG00000002409, OGLUM01G01010, OGLUM05G13500, OGLUM09G12730, OGLUM08G15280, OGLUM03G25870, OGLUM04G02020,
OGLUM03G40960, OGLUM02G26500, OGLUM07G03270, OGLUM06G02080, OGLUM11G16250, OGLUM08G01720, OGLUM10G12060, OGLUM04G18360, OGLUM12G04990, OGLUM11G16740, OGLUM03G13460, OGLUM03G19690, OGLUM04G11080, OGLUM07G03720, OGLUM04G04580, OGLUM01G44350, OGLUM06G29560, OGLUM01G45210, OGLUM01G26980, OGLUM01G11590, OGLUM03G11140, OGLUM01G13300, OGLUM04G03350, OGLUM03G20790, OGLUM02G27280,
OGLUM12G10920, OGLUM12G14260, OGLUM10G10610, OGLUM06G19050, OGLUM02G23620, OGLUM04G22830, OGLUM02G26610, OGLUM05G10430, OGLUM08G07310, OGLUM01G26580, OGLUM07G01030, OGLUM07G17730, OGLUM04G25790, EPlOGLuG00000000902, EPlOGLuG00000002898, OGLUM12G04570, OGLUM09G13380, OGLUM03G19610, EPlOGLuG00000000297, OGLUM03G21370, OGLUM01G38580, OGLUM03G29730, OGLUM04G00050, EPlOGLuG00000002297, EPlOGLuG00000003273,
OGLUM06G26020, OGLUM01G41980, OGLUM02G27180, OGLUM06G14030, OGLUM03G21120, OGLUM01G44640, OGLUM02G04740, OGLUM08G03490, OGLUM06G02740, OGLUM02G26050, OGLUM05G00760, OGLUM09G08540, OGLUM03G40270, OGLUM11G18950, OGLUM06G02910, OGLUM04G24310, OGLUM06G27410, OGLUM02G11200, OGLUM06G17180, OGLUM03G28740, OGLUM02G38660, OGLUM06G26010, OGLUM11G21220, OGLUM04G18150, OGLUM08G12300,
OGLUM02G09080, OGLUM04G11900, OGLUM01G00290, OGLUM08G02600, OGLUM04G15100, OGLUM08G24840, OGLUM04G16250, OGLUM02G09690, OGLUM02G26010, OGLUM01G23430, EPlOGLuG00000000713, OGLUM10G16740, OGLUM07G02810, OGLUM05G18290, OGLUM05G10440, OGLUM04G17330, OGLUM11G20370, OGLUM06G07290, OGLUM01G46470, OGLUM09G06430, OGLUM11G16160, OGLUM04G09320, OGLUM01G20530, OGLUM02G15010, OGLUM05G02080,
OGLUM01G29830, OGLUM05G09440, EPlOGLuG00000003356, OGLUM02G21320, OGLUM09G10230, EPlOGLuG00000000422, OGLUM01G07150, OGLUM04G25680, OGLUM07G03730, EPlOGLuG00000003368, OGLUM02G23690, OGLUM10G02810, OGLUM03G05160, OGLUM02G16050, OGLUM06G01590, OGLUM04G02860, OGLUM02G39340, OGLUM03G38170, OGLUM03G26500, OGLUM10G18820, OGLUM03G27410, OGLUM12G09820, OGLUM11G06420, OGLUM09G16300, OGLUM01G18390,
OGLUM09G20630, OGLUM01G39250, OGLUM03G20630, OGLUM09G03070, OGLUM03G12790, OGLUM01G46640, OGLUM11G17060, OGLUM12G01580, OGLUM08G03640, OGLUM03G33850, OGLUM05G02310, OGLUM08G08530, OGLUM07G26420, OGLUM07G19230, OGLUM12G14080, OGLUM02G04730, OGLUM05G24810, OGLUM04G21270, OGLUM01G47320, OGLUM12G15400, OGLUM04G29460, OGLUM03G17430, OGLUM01G27040, OGLUM03G41750, OGLUM04G18300,
OGLUM01G48150, OGLUM01G21750, OGLUM04G27700, OGLUM02G01100, OGLUM10G00190, OGLUM02G11100, OGLUM08G03090, EPlOGLuG00000003386, OGLUM08G03440, EPlOGLuG00000003207, OGLUM02G07620, OGLUM02G08660, OGLUM11G09210, OGLUM05G18990, OGLUM09G17560, OGLUM01G00900, OGLUM12G07630, OGLUM09G06690, OGLUM03G05660, OGLUM07G02640, OGLUM01G12010, OGLUM01G04420, OGLUM09G20670, OGLUM01G49660, OGLUM07G12510,
OGLUM08G08500, OGLUM10G01390, OGLUM08G12070, OGLUM03G37610, OGLUM07G20660, OGLUM05G14760, OGLUM03G03630, OGLUM07G23970, OGLUM06G21960, OGLUM05G03710, OGLUM06G19560, OGLUM04G02330, OGLUM10G02600, OGLUM12G05300, OGLUM07G22930, OGLUM07G00280, OGLUM04G25970, OGLUM12G07900, OGLUM07G12280, OGLUM06G07050, OGLUM02G02010, OGLUM02G15090, OGLUM01G06700, OGLUM01G16380, OGLUM04G24790,
OGLUM01G13290, OGLUM07G26470, OGLUM05G07270, OGLUM01G15750, OGLUM01G12980, OGLUM01G25670, OGLUM10G12740, OGLUM03G40800, OGLUM12G09270, OGLUM03G15180, OGLUM01G32720, OGLUM09G16700, OGLUM02G07180, OGLUM10G19220, OGLUM06G05040, OGLUM05G03230, OGLUM07G14540, OGLUM01G04910, OGLUM07G03930, OGLUM01G08350, OGLUM05G11320, OGLUM03G32740, OGLUM02G07370, OGLUM12G00070, OGLUM06G28680,
OGLUM01G10410, OGLUM12G14180, OGLUM11G05430, OGLUM08G14710, OGLUM07G20810, OGLUM08G18360, OGLUM08G14230, OGLUM04G04450, OGLUM01G25460, OGLUM07G10540, OGLUM12G01460, OGLUM08G07280, OGLUM06G02920, OGLUM01G05980, OGLUM05G05240, OGLUM02G32920, OGLUM05G04830, OGLUM02G12240, OGLUM12G16210, OGLUM02G06530, OGLUM08G21730, OGLUM02G09120, OGLUM10G13680, OGLUM09G17170, OGLUM03G04680,
OGLUM04G17680, OGLUM04G27510, OGLUM03G36630, OGLUM06G26960, OGLUM01G14410, OGLUM12G21420, OGLUM02G33870, OGLUM11G01110, OGLUM12G09300, OGLUM01G27360, OGLUM11G12240, OGLUM09G11730, OGLUM10G12070, EPlOGLuG00000002550, OGLUM02G20530, OGLUM03G13970, OGLUM06G04590, OGLUM04G09110, OGLUM03G38780, OGLUM03G30790, OGLUM02G03630, OGLUM11G02860, OGLUM07G08100, OGLUM02G02130, OGLUM11G22960,
OGLUM06G28590, OGLUM02G00320, OGLUM06G18470, OGLUM01G14970, OGLUM06G10910, OGLUM06G07920, OGLUM04G24840, OGLUM12G02100, OGLUM07G06080, OGLUM10G06510, OGLUM06G14990, OGLUM12G03380, OGLUM08G04170, OGLUM07G04530, OGLUM05G13040, OGLUM09G12300, OGLUM05G27680, OGLUM02G02030, OGLUM03G40060, OGLUM03G00670, OGLUM07G03500, OGLUM03G31520, OGLUM10G02380, OGLUM02G11380, OGLUM12G02560,
EPlOGLuG00000003427, OGLUM01G49430, OGLUM03G19170, OGLUM02G25870, OGLUM08G01790, OGLUM07G04000, OGLUM03G41100, OGLUM07G13620, OGLUM06G05590, OGLUM06G09010, OGLUM02G21100, OGLUM10G09830, OGLUM04G23630, OGLUM02G10360, OGLUM06G08750, OGLUM03G27550, OGLUM02G34270, OGLUM02G01920, OGLUM03G33410, OGLUM02G23360, OGLUM04G13860, OGLUM03G08020, OGLUM09G11560, OGLUM11G16440, OGLUM01G29240,
OGLUM08G10490, OGLUM09G09700, OGLUM10G09040, OGLUM04G17250, OGLUM03G00790, OGLUM09G03030, OGLUM04G16690, OGLUM12G01730, OGLUM10G15160, OGLUM02G19240, OGLUM02G32390, OGLUM06G01730, OGLUM11G13170, OGLUM01G38850, OGLUM12G04350, OGLUM03G15990, OGLUM01G35250, OGLUM12G14100, OGLUM12G12510, OGLUM12G20530, OGLUM04G12850, OGLUM08G04430, OGLUM04G30730, OGLUM10G07460, OGLUM03G03310,
OGLUM02G10050, OGLUM10G13950, OGLUM01G33950, OGLUM04G18330, OGLUM04G12430, OGLUM02G34180, OGLUM10G18530, OGLUM09G08930, OGLUM04G20960, OGLUM04G22430, OGLUM03G04610, OGLUM10G19500, OGLUM06G00200, EPlOGLuG00000000084, OGLUM01G31860, OGLUM02G20100, OGLUM02G27080, OGLUM06G12010, OGLUM04G20310, OGLUM06G27640, OGLUM01G16740, EPlOGLuG00000003257, OGLUM06G23080, OGLUM09G05250, OGLUM01G26520,
OGLUM01G41080, OGLUM02G20380, OGLUM08G23040, OGLUM10G01440, OGLUM11G13230, OGLUM08G06580, OGLUM01G02860, OGLUM03G38320, OGLUM06G17380, EPlOGLuG00000000925, OGLUM03G11190, OGLUM02G09980, OGLUM05G10160, OGLUM01G42620, OGLUM02G38270, OGLUM04G21310, OGLUM08G22070, OGLUM05G27640, OGLUM04G06780, OGLUM11G07670, OGLUM03G32930, OGLUM02G26490, OGLUM11G22830, OGLUM01G00870, OGLUM01G17570,
OGLUM07G17300, OGLUM05G23910, OGLUM05G15750, OGLUM08G01830, OGLUM01G09100, OGLUM03G12660, OGLUM05G28210, EPlOGLuG00000001492, OGLUM02G29420, OGLUM06G05640, OGLUM04G25920, OGLUM10G15790, EPlOGLuG00000000266, OGLUM10G07470, OGLUM08G20090, OGLUM07G16080, OGLUM10G15240, OGLUM07G10720, OGLUM07G04300, OGLUM06G07450, OGLUM07G05140, OGLUM01G11740, OGLUM08G17970, OGLUM11G16130, OGLUM06G07020,
OGLUM09G16500, OGLUM01G16120, OGLUM03G41300, OGLUM12G13560, OGLUM01G47240, OGLUM12G05610, OGLUM08G00810, EPlOGLuG00000001942, OGLUM12G00640, OGLUM04G07930, OGLUM08G17190, OGLUM07G02630, OGLUM04G23270, OGLUM02G35030, OGLUM03G27370, OGLUM05G08570, EPlOGLuG00000000403, OGLUM06G09950, OGLUM12G00460, OGLUM08G10750, OGLUM01G08950, OGLUM03G11710, OGLUM04G04480, OGLUM08G22920, OGLUM01G48730,
OGLUM10G07220, EPlOGLuG00000003248, OGLUM03G15890, OGLUM10G12660, OGLUM02G23300, OGLUM02G39100, OGLUM02G23870, OGLUM04G26090, OGLUM03G28720, EPlOGLuG00000002156, OGLUM03G39470, OGLUM03G26030, OGLUM03G33520, OGLUM07G23910, OGLUM02G39430, OGLUM04G30120, OGLUM09G00240, OGLUM08G01450, OGLUM05G18830, OGLUM09G18330, OGLUM09G10670, OGLUM04G08530, OGLUM10G12380, OGLUM09G17540, OGLUM06G20870,
OGLUM05G14780, OGLUM10G18850, OGLUM01G36740, OGLUM10G03120, OGLUM08G16530, OGLUM03G07120, OGLUM05G03410, OGLUM06G00150, OGLUM12G14840, OGLUM03G29660, OGLUM02G27480, OGLUM12G10440, OGLUM10G10110, OGLUM06G10650, OGLUM05G09820, OGLUM01G03700, OGLUM04G09950, OGLUM01G00850, OGLUM01G29620, OGLUM04G26160, OGLUM06G08230, OGLUM11G16120, OGLUM05G06300, OGLUM02G39000, OGLUM02G22660,
OGLUM07G07700, OGLUM01G03360, OGLUM07G02430, OGLUM12G13840, OGLUM04G11800, OGLUM12G13700, OGLUM04G23790, OGLUM04G25330, OGLUM07G22120, OGLUM10G14210, OGLUM01G31170, OGLUM09G15010, OGLUM09G19050, OGLUM01G20430, OGLUM01G26970, OGLUM08G17420, OGLUM12G15130, OGLUM02G00700, OGLUM12G02380, OGLUM03G21680, OGLUM10G08690, OGLUM02G28790, OGLUM08G17730, OGLUM04G15350, OGLUM01G03480,
OGLUM12G04710, OGLUM09G15530, EPlOGLuG00000000859, OGLUM01G20150, OGLUM01G48460, OGLUM02G15260, OGLUM05G09500, OGLUM09G18970, OGLUM03G22450, OGLUM09G18680, OGLUM03G11270, OGLUM04G14730, OGLUM02G09340, OGLUM12G12600, OGLUM07G26380, OGLUM07G23780, OGLUM07G20800, OGLUM03G36510, OGLUM11G03320, OGLUM02G37320, OGLUM06G23110, OGLUM06G23510, OGLUM03G04870, OGLUM07G23810, OGLUM07G13970,
OGLUM01G24890, OGLUM10G18410, OGLUM06G08300, OGLUM05G00700, OGLUM02G16980, OGLUM07G17490, OGLUM01G39000, OGLUM07G00680, OGLUM06G02800, EPlOGLuG00000003205, OGLUM02G19780, OGLUM01G28290, OGLUM11G12640, OGLUM08G08310, OGLUM01G13430, OGLUM07G00130, OGLUM03G26390, OGLUM06G23230, OGLUM12G03520, OGLUM03G06490, OGLUM04G22640, OGLUM04G06520, OGLUM03G10900, OGLUM03G00430, EPlOGLuG00000002345,
OGLUM11G08770, OGLUM03G39480, OGLUM06G06530, OGLUM08G01920, OGLUM01G48430, OGLUM11G03750, OGLUM11G16490, OGLUM01G40840, OGLUM03G07810, OGLUM03G25930, OGLUM08G04040, OGLUM01G42730, OGLUM11G07690, OGLUM01G17530, OGLUM04G19390, OGLUM02G39650, OGLUM06G04130, OGLUM03G24110, OGLUM06G14890, OGLUM10G14150, OGLUM02G09740, OGLUM02G38680, OGLUM05G18650, OGLUM03G36330, OGLUM05G15590,
OGLUM02G34760, OGLUM02G27550, OGLUM06G10730, OGLUM05G04020, OGLUM09G04110, OGLUM02G01970, OGLUM03G13190, OGLUM04G24290, OGLUM08G18330, OGLUM11G04470, OGLUM06G27180, OGLUM01G39320, OGLUM12G17790, OGLUM07G12620, OGLUM02G24180, OGLUM10G19930, OGLUM02G02460, OGLUM03G15980, OGLUM06G07670, OGLUM05G20180, OGLUM07G17930, OGLUM01G14280, OGLUM07G23520, OGLUM02G39630, OGLUM03G23010,
OGLUM09G03400, OGLUM06G23240, OGLUM04G29190, OGLUM02G13030, OGLUM04G09920, OGLUM02G12910, OGLUM09G04890, OGLUM03G21480, OGLUM01G04410, OGLUM12G13790, OGLUM02G17520, OGLUM01G32560, OGLUM01G32580, OGLUM11G10510, OGLUM12G03710, OGLUM08G19390, OGLUM12G20370, OGLUM05G27740, OGLUM01G37620, OGLUM11G14940, OGLUM06G20330, OGLUM08G12540, OGLUM01G13030, OGLUM05G25290, OGLUM06G04980,
OGLUM05G24670, OGLUM03G15040, OGLUM02G16300, OGLUM04G00990, OGLUM11G04520, OGLUM01G23190, OGLUM01G32710, OGLUM05G06360, OGLUM12G01430, OGLUM06G00850, OGLUM07G13050, OGLUM02G30510, OGLUM08G21140, OGLUM01G49590, OGLUM07G25950, OGLUM07G08310, OGLUM06G23860, OGLUM10G02960, OGLUM09G08660, OGLUM02G23720, OGLUM02G11740, OGLUM06G05680, OGLUM01G15520, OGLUM03G24270, OGLUM09G16120,
OGLUM01G07130, OGLUM03G37700, EPlOGLuG00000000265, OGLUM12G15220, OGLUM06G03570, OGLUM01G26630, OGLUM10G14860, OGLUM03G22430, OGLUM09G04100, OGLUM09G11820, OGLUM05G21370, OGLUM07G01410, OGLUM09G15320, OGLUM06G12870, OGLUM03G16280, OGLUM05G01390, OGLUM01G29320, OGLUM10G02850, OGLUM03G05070, OGLUM03G34400, OGLUM08G07350, OGLUM03G15080, OGLUM01G15000, OGLUM01G42130, OGLUM01G21010,
OGLUM07G18980, OGLUM07G16930, OGLUM06G25100, OGLUM01G20020, OGLUM07G14590, OGLUM02G08600, OGLUM03G35800, EPlOGLuG00000000597, OGLUM11G17980, OGLUM07G19710, OGLUM02G00060, OGLUM08G08110, OGLUM01G10340, OGLUM12G21540, OGLUM02G22470, OGLUM12G21640, OGLUM01G00530, OGLUM04G19210, EPlOGLuG00000000107, OGLUM11G01940, OGLUM01G16670, OGLUM07G15960, OGLUM07G09440, OGLUM06G23730, OGLUM05G08330,
OGLUM03G28380, OGLUM09G13330, OGLUM06G21280, OGLUM08G20540, OGLUM01G46570, OGLUM11G11610, EPlOGLuG00000002272, OGLUM04G27600, OGLUM08G07760, OGLUM07G05070, OGLUM02G00970, OGLUM02G27970, OGLUM10G04850, OGLUM11G09460, OGLUM04G30760, OGLUM02G12600, OGLUM02G04380, EPlOGLuG00000002875, OGLUM03G34030, OGLUM12G00880, OGLUM09G19360, EPlOGLuG00000001763, OGLUM01G17240, OGLUM12G19410, OGLUM03G05170,
OGLUM12G10620, OGLUM02G01770, OGLUM12G20960, OGLUM09G19920, OGLUM03G32350, OGLUM02G20840, OGLUM08G18920, OGLUM04G10330, OGLUM01G38210, OGLUM11G09390, OGLUM05G09570, OGLUM04G24070, OGLUM08G15290, OGLUM02G27660, OGLUM02G02960, OGLUM08G16170, OGLUM10G12690, OGLUM01G21070, OGLUM05G20750, OGLUM03G17540, OGLUM06G23330, OGLUM05G19320, OGLUM02G23020, OGLUM11G22040, OGLUM09G20460,
OGLUM01G05220, OGLUM12G02030, OGLUM02G20500, OGLUM06G06250, OGLUM01G45530, OGLUM10G00240, OGLUM06G02650, OGLUM10G08150, OGLUM09G14920, OGLUM11G03260, OGLUM03G24770, OGLUM04G20020, OGLUM06G22810, OGLUM12G14640, OGLUM10G10960, OGLUM12G20400, OGLUM02G36310, OGLUM11G06940, OGLUM03G06630, OGLUM05G17770, OGLUM05G23370, OGLUM12G15030, OGLUM12G20710, OGLUM03G13050, OGLUM01G09290,
OGLUM06G01200, EPlOGLuG00000001469, OGLUM10G07610, OGLUM10G10150, OGLUM03G33780, OGLUM11G07600, OGLUM04G26020, OGLUM03G21190, OGLUM08G08650, OGLUM03G13590, OGLUM09G13440, OGLUM07G15710, OGLUM02G32480, OGLUM12G10130, OGLUM06G17900, OGLUM03G24520, OGLUM07G06390, OGLUM03G40870, OGLUM07G16390, OGLUM02G32150, OGLUM11G10730, OGLUM03G38530, OGLUM03G25550, OGLUM06G25770, OGLUM03G01560
